Cysteine Metabolism in Pseudorhodobacter aquimaris KCTC 23043
Subsystem of EMBL GEMs Pseudorhodobacter aquimaris KCTC 23043, a genome-scale metabolic model of Pseudorhodobacter aquimaris KCTC 23043. It holds 11 reactions and 19 genes.
The model file names no subsystems; reactions are grouped by the subsystem or pathway that their identifiers have in BiGG, VMH, KEGG or MetaCyc, so a group may be only a fragment of its pathway.

1. Alanyl aminopeptidase (cys-gly) (AMPTASECG), EC 3.4.13.18
   Cys-Gly + H2O => L-Cysteine + Glycine  (cytosol)
   Genes: WP_050527781.1 or WP_050528150.1 or WP_083444870.1

2. Cysteine synthase  Thiosulfate (AHSERL4), EC 2.5.1.47, 2.5.1.49, 4.2.99.8
   O-Acetyl-L-serine + Reduced thioredoxin + Thiosulfate <=> Acetate + L-Cysteine + H+ + Sulfite + Oxidized thioredoxin  (cytosol)

3. Cysteine Desulfhydrase (CYSDS), EC 4.4.1.8
   L-Cysteine + H2O => Hydrogen sulfide + Ammonium + Pyruvate  (cytosol)
   Genes: WP_050527881.1

4. Cysteine synthase (CYSS), EC 2.5.1.65
   O-Acetyl-L-serine + Hydrogen sulfide => Acetate + L-Cysteine + H+  (cytosol)
   Genes: WP_050525538.1 or WP_050525911.1

5. Sulfate adenyltransferase (SADT2), EC 2.7.7.4
   ATP + GTP + H2O + Sulfate => Adenosine 5'-phosphosulfate + GDP + Phosphate + Diphosphate  (cytosol)
   Genes: WP_050525495.1 or (WP_050527850.1 and WP_050528671.1)

6. Adenylyl-sulfate kinase (ADSK), EC 2.7.1.25
   Adenosine 5'-phosphosulfate + ATP => ADP + H+ + 3'-Phosphoadenylyl sulfate  (cytosol)
   Genes: WP_050527538.1

7. Phosphoadenylyl-sulfate reductase (thioredoxin) (PAPSR), EC 1.8.4.8
   3'-Phosphoadenylyl sulfate + Reduced thioredoxin => 2 H+ + Adenosine 3',5'-bisphosphate + Sulfite + Oxidized thioredoxin  (cytosol)
   Genes: WP_050525710.1 or WP_050527105.1 or WP_050527670.1

8. 3',5'-bisphosphate nucleotidase (BPNT), EC 3.1.3.7
   H2O + Adenosine 3',5'-bisphosphate => AMP + Phosphate  (cytosol)
   Genes: WP_050527517.1 or WP_050528681.1

9. Phosphoadenylyl-sulfate reductase (glutaredoxin) (PAPSR2), EC 1.8.4.8
   Glutaredoxin (reduced) + 3'-Phosphoadenylyl sulfate => Glutaredoxin (oxidized) + 2 H+ + Adenosine 3',5'-bisphosphate + Sulfite  (cytosol)
   Genes: WP_050526897.1

10. Serine O-acetyltransferase (SERAT), EC 2.3.1.30
   Acetyl-CoA + L-Serine <=> O-Acetyl-L-serine + CoA  (cytosol)
   Genes: WP_050527407.1 or WP_083444928.1

11. O-acetyl-L-serine sulfhydrylase (SLCYSS), EC 2.5.1.47
   O-Acetyl-L-serine + Thiosulfate => Acetate + S-Sulfo-L-cysteine  (cytosol)
   Genes: WP_050526131.1

Genes: WP_050527538.1, WP_050527781.1, WP_050528150.1, WP_083444870.1, WP_050527517.1, WP_050528681.1, WP_050527881.1, WP_050525538.1, WP_050525911.1, WP_050525710.1, WP_050527105.1, WP_050527670.1, WP_050526897.1, WP_050525495.1, WP_050527850.1, WP_050528671.1, WP_050527407.1, WP_083444928.1, WP_050526131.1